Phospholipid metabolism in Marchantia polymorpha

Class: Lipid metabolism. Proteins placed by automatic annotation (unreviewed entries).

Other members. Genes: MARPO_0076s0022 (A0A2R6WLR9), MARPO_0012s0208 (A0A2R6XJN7)
